Coenzyme A biosynthesis in Desulfofundulus australicus DSM 11792

Class: Cofactor biosynthesis. Proteins placed by automatic annotation (unreviewed entries).

Sub-pathway: CoA from (R)-pantothenate
Step 1 of 5: pantothenate kinase (EC 2.7.1.33). Genes: coaX (SAMN02745218_01736, A0A1M4ZX78)
  (R)-pantothenate + ATP = (R)-4'-phosphopantothenate + ADP + H(+) [RHEA:16373]
Step 3 of 5: phosphopantothenoylcysteine decarboxylase (EC 4.1.1.36); phosphopantothenate--cysteine ligase (CTP) (EC 6.3.2.5). Genes: coaBC (SAMN02745218_00398, A0A1M4U4G5)
  N-[(R)-4-phosphopantothenoyl]-L-cysteine + H(+) = (R)-4'-phosphopantetheine + CO2 [RHEA:16793]
  (R)-4'-phosphopantothenate + L-cysteine + CTP = N-[(R)-4-phosphopantothenoyl]-L-cysteine + CMP + diphosphate + H(+) [RHEA:19397]
Step 4 of 5: pantetheine-phosphate adenylyltransferase (EC 2.7.7.3). Genes: coaD (SAMN02745218_02842, A0A1M5DJA2)
  (R)-4'-phosphopantetheine + ATP + H(+) = 3'-dephospho-CoA + diphosphate [RHEA:19801]
Step 5 of 5: dephospho-CoA kinase (EC 2.7.1.24). Genes: coaE (SAMN02745218_01706, A0A1M4ZUW7)
  3'-dephospho-CoA + ATP = ADP + CoA + H(+) [RHEA:18245]
